MapMan bin: External stimuli response > damage
Species: Malus domestica
Database: MapMan bin assignment (PLAZA 5.0)
Identifier: 26.8
Parent bin: External stimuli response
Child terms with annotated genes: External stimuli response > damage > elicitor peptide precursor (proPEP) (5); External stimuli response > damage > Pep-elicitor peptide receptor kinase (PEPR) (2)

External stimuli response > damage > elicitor peptide precursor (proPEP) (5):
MD00G1161700 MD17G1003200 MD00G1161500 MD01G1019000 MD10G1043000

External stimuli response > damage > Pep-elicitor peptide receptor kinase (PEPR) (2):
MD09G1158300, MD17G1144300
